Amino acid metabolism > degradation > branched-chain amino acid > valine > 3-hydroxyisobutyrate dehydrogenase
Cardamine hirsuta, MapMan bin assignment (PLAZA 5.0)

Identifier: 4.2.7.6.1
Parent bin: Amino acid metabolism > degradation > branched-chain amino acid > valine

Genes assigned to this bin (1):
- CARHR227490
